Entpd6
Organism: Mus musculus (translated from human by orthology)
Evidence: text mining, prediction, high-throughput screens or automatic expansion of pathway diagrams; not curated as such by hand
Identifier: Q3U0P5
Protein name: Ectonucleoside triphosphate diphosphohydrolase 6

Text-mined or predicted regulation:
1. Transcription factors without a cited paper, each regulates transcription of Entpd6: Cebpa [HOCOMOCO, PAZAR, DoRothEA confidence C]; Ctcf, E2f1, Egr1, Esr1, Ets1, Fos, Foxa1, Hnf4a, Mitf, Runx1, Stat1, Tfap2c [PAZAR, DoRothEA confidence D]; Nrf1 [ENCODE-proximal]